A KEGG organism pathway
Organism: Bordetella holmesii ATCC 51541 (Prokaryotes > Bacteria > Betaproteobacteria > Bordetella)
Projected from a reference pathway through KEGG orthologs, so not all of it need apply to this organism.

Reaction sequence 1:
Step 1: Oxaloacetate => Phosphoenolpyruvate. GTP + Oxaloacetate <=> GDP + Phosphoenolpyruvate + CO2 (R00431, EC 4.1.1.32). Catalysed by phosphoenolpyruvate carboxykinase (GTP): D560_3776. Alternatively: ITP + Oxaloacetate <=> IDP + Phosphoenolpyruvate + CO2 (R00726, EC 4.1.1.32). Catalysed by phosphoenolpyruvate carboxykinase (GTP): D560_3776.
Step 2: Phosphoenolpyruvate <=> 2-Phospho-D-glycerate. 2-Phospho-D-glycerate <=> Phosphoenolpyruvate + H2O (R00658, EC 4.2.1.11). Catalysed by enolase 1/2/3: eno (D560_2366).
Step 3: 2-Phospho-D-glycerate <=> 3-Phospho-D-glycerate (R01518, EC 5.4.2.11). Catalysed by 2,3-bisphosphoglycerate-dependent phosphoglycerate mutase: gpmA (D560_1147); 2,3-bisphosphoglycerate-dependent phosphoglycerate mutase: D560_3118.
Step 4: 3-Phospho-D-glycerate <=> 3-Phospho-D-glyceroyl phosphate. ATP + 3-Phospho-D-glycerate <=> ADP + 3-Phospho-D-glyceroyl phosphate (R01512, EC 2.7.2.3). Catalysed by phosphoglycerate kinase: D560_3041.
Step 5: 3-Phospho-D-glyceroyl phosphate <=> D-Glyceraldehyde 3-phosphate. D-Glyceraldehyde 3-phosphate + Orthophosphate + NAD+ <=> 3-Phospho-D-glyceroyl phosphate + NADH + H+ (R01061, EC 1.2.1.12). Catalysed by glyceraldehyde 3-phosphate dehydrogenase (phosphorylating): gap (D560_3040).
Step 6: D-Glyceraldehyde 3-phosphate <=> Glycerone phosphate (R01015, EC 5.3.1.1). Catalysed by triosephosphate isomerase (TIM): tpiA (D560_0164).
Step 7: Glycerone phosphate + D-Glyceraldehyde 3-phosphate <=> D-Fructose 1,6-bisphosphate. D-Fructose 1,6-bisphosphate <=> Glycerone phosphate + D-Glyceraldehyde 3-phosphate (R01068, EC 4.1.2.13). Catalysed by fructose-bisphosphate aldolase, class II: fba (D560_3073).
Step 8: D-Fructose 1,6-bisphosphate => D-Fructose 6-phosphate. D-Fructose 1,6-bisphosphate + H2O <=> D-Fructose 6-phosphate + Orthophosphate (R00762, EC 3.1.3.11). Catalysed by fructose-1,6-bisphosphatase I: D560_2613.

Reaction sequence 2:
Step 1: Pyruvate + Thiamin diphosphate => 2-(alpha-Hydroxyethyl)thiamine diphosphate. Pyruvate + Thiamin diphosphate <=> 2-(alpha-Hydroxyethyl)thiamine diphosphate + CO2 (R00014, EC 1.2.4.1). Catalysed by pyruvate dehydrogenase E1 component: D560_3335, D560_2409.
Step 2: 2-(alpha-Hydroxyethyl)thiamine diphosphate + Enzyme N6-(lipoyl)lysine <=> [Dihydrolipoyllysine-residue acetyltransferase] S-acetyldihydrolipoyllysine + Thiamin diphosphate (R03270, EC 1.2.4.1). Catalysed by pyruvate dehydrogenase E1 component: D560_3335, D560_2409.
Step 3: [Dihydrolipoyllysine-residue acetyltransferase] S-acetyldihydrolipoyllysine <=> Acetyl-CoA + Enzyme N6-(dihydrolipoyl)lysine. Acetyl-CoA + Enzyme N6-(dihydrolipoyl)lysine <=> CoA + [Dihydrolipoyllysine-residue acetyltransferase] S-acetyldihydrolipoyllysine (R02569, EC 2.3.1.12). Catalysed by pyruvate dehydrogenase E2 component (dihydrolipoyllysine-residue acetyltransferase): aceF (D560_3334).
* Alternative to steps 1-3: Pyruvate => Acetyl-CoA. Pyruvate + CoA + NAD+ <=> Acetyl-CoA + CO2 + NADH + H+ (R00209, EC 1.2.1.104). Catalysed by pyruvate dehydrogenase E1 component: D560_3335, D560_2409; dihydrolipoyl dehydrogenase: D560_3333, D560_2415, D560_3692; pyruvate dehydrogenase E2 component (dihydrolipoyllysine-residue acetyltransferase): aceF.
Step 4: Enzyme N6-(dihydrolipoyl)lysine <=> Enzyme N6-(lipoyl)lysine. Enzyme N6-(dihydrolipoyl)lysine + NAD+ <=> Enzyme N6-(lipoyl)lysine + NADH + H+ (R07618, EC 1.8.1.4). Catalysed by dihydrolipoyl dehydrogenase: D560_3333, D560_2415, D560_3692.

Reaction sequence 3 (genes listed for only part of it):
Step 1: alpha-D-Glucose => alpha-D-Glucose 6-phosphate. Reaction R01786 or R02189 or R09085. No gene is listed for this step.
Step 2: alpha-D-Glucose 6-phosphate <=> D-Fructose 6-phosphate (R13199, EC 5.3.1.9). Catalysed by glucose-6-phosphate isomerase: D560_0471.
Step 3: D-Fructose 6-phosphate => D-Fructose 1,6-bisphosphate. Reaction R00756 or R05805. No gene is listed for this step.
Step 4: D-Fructose 1,6-bisphosphate <=> Glycerone phosphate + D-Glyceraldehyde 3-phosphate. Reaction R01068 (fba), as in step 7 of reaction sequence 1.
Step 5: Glycerone phosphate <=> D-Glyceraldehyde 3-phosphate. Reaction R01015 (tpiA), as in step 6 of reaction sequence 1.
Step 6: D-Glyceraldehyde 3-phosphate <=> 3-Phospho-D-glyceroyl phosphate. Reaction R01061 (gap), as in step 5 of reaction sequence 1.
Step 7: 3-Phospho-D-glyceroyl phosphate <=> 3-Phospho-D-glycerate. Reaction R01512 (D560_3041), as in step 4 of reaction sequence 1.
Step 8: 3-Phospho-D-glycerate <=> 2-Phospho-D-glycerate. Reaction R01518 (gpmA, D560_3118), as in step 3 of reaction sequence 1.
Step 9: 2-Phospho-D-glycerate <=> Phosphoenolpyruvate. Reaction R00658 (eno), as in step 2 of reaction sequence 1.
Step 10: Phosphoenolpyruvate => Pyruvate. ATP + Pyruvate <=> ADP + Phosphoenolpyruvate (R00200, EC 2.7.1.40). Catalysed by pyruvate kinase: pyk (D560_1046).

Further reactions:
* alpha-D-Glucose 6-phosphate <=> beta-D-Glucose 6-phosphate (R02739, EC 5.3.1.9). Catalysed by glucose-6-phosphate isomerase: D560_0471.
* alpha-D-Glucose 6-phosphate <=> beta-D-Fructose 6-phosphate (R02740, EC 5.3.1.9). Catalysed by glucose-6-phosphate isomerase: D560_0471.
* Pyruvate <=> Phosphoenolpyruvate. ATP + Pyruvate + H2O <=> AMP + Phosphoenolpyruvate + Orthophosphate (R00199, EC 2.7.9.2). Catalysed by pyruvate, water dikinase: ppsA (D560_3482).
* Acetyl-CoA => Acetate. ATP + Acetate + CoA <=> ADP + Acetyl-CoA + Orthophosphate (R00229, EC 6.2.1.13). Catalysed by acetate---CoA ligase (ADP-forming): D560_0576.
* Acetate => Acetyl-CoA. ATP + Acetate + CoA <=> AMP + Diphosphate + Acetyl-CoA (R00235, EC 6.2.1.1). Catalysed by acetyl-CoA synthetase: acs (D560_2346), D560_2372.
* Acetaldehyde <=> Acetate. Acetaldehyde + NAD+ + H2O <=> Acetate + NADH + H+ (R00710, EC 1.2.1.3). Catalysed by aldehyde dehydrogenase (NAD+): D560_1345, D560_3817.
* (S)-Lactate <=> Pyruvate. (S)-Lactate + NAD+ <=> Pyruvate + NADH + H+ (R00703, EC 1.1.1.27). Catalysed by L-lactate dehydrogenase: ldh (D560_1807).
* Ethanol <=> Acetaldehyde. Ethanol + NADP+ <=> Acetaldehyde + NADPH + H+ (R00746, EC 1.1.1.2). Catalysed by alcohol dehydrogenase (NADP+): D560_0343.
* Ethanol <=> Acetaldehyde. Ethanol + NAD+ <=> Acetaldehyde + NADH + H+ (R00754, EC 1.1.1.1). Catalysed by alcohol dehydrogenase: D560_3957; S-(hydroxymethyl)glutathione dehydrogenase / alcohol dehydrogenase: D560_1594.
* D-Glucose 1-phosphate <=> alpha-D-Glucose 6-phosphate (R00959, EC 5.4.2.2). Catalysed by phosphomannomutase / phosphoglucomutase: D560_0469.

This pathway is Glycolysis / Gluconeogenesis - Bordetella holmesii ATCC 51541.
KEGG pathway bho00010
Class: Metabolism > Carbohydrate metabolism

Glycolysis is the process of converting glucose into pyruvate and generating small amounts of ATP (energy) and NADH (reducing power). It is a central pathway that produces important precursor metabolites: six-carbon compounds of glucose-6P and fructose-6P and three-carbon compounds of glycerone-P, glyceraldehyde-3P, glycerate-3P, phosphoenolpyruvate, and pyruvate. Acetyl-CoA, another important precursor metabolite, is produced by oxidative decarboxylation of pyruvate. When the enzyme genes of this pathway are examined in completely sequenced genomes, the reaction steps of three-carbon compounds from glycerone-P to pyruvate form a conserved core module, which is found in almost all organisms and which sometimes contains operon structures in bacterial genomes. Gluconeogenesis is a synthesis pathway of glucose from noncarbohydrate precursors. It is essentially a reversal of glycolysis with minor variations of alternative paths.

Modules complete in this genome:
* Glycolysis, core module involving three-carbon compounds (M00002)
* Gluconeogenesis, oxaloacetate => fructose-6P (M00003)
* Pyruvate oxidation, pyruvate => acetyl-CoA (M00307)
